Organism: Chlamydomonas reinhardtii
Source: MapMan bin assignment (PLAZA 5.0)

Genes assigned to this bin (1):
- CHLRE_06g272850v5 (uncharacterized protein)

MapMan bin: Protein biosynthesis > organelle machinery > plastidial ribosome > large ribosomal subunit proteome > component psRPL10 or mtRPL10
Identifier: 17.7.2.1.8
Parent bin: Protein biosynthesis > organelle machinery > plastidial ribosome > large ribosomal subunit proteome
